Acetyl-CoA biosynthesis in Mycoplasmopsis anatis 1340

Class: Metabolic intermediate biosynthesis. Proteins placed by automatic annotation (unreviewed entries).

Sub-pathway: acetyl-CoA from acetate
Step 1 of 2: acetate kinase (EC 2.7.2.1). Genes: ackA (GIG_03527, F9QE96)
  acetate + ATP = acetyl phosphate + ADP [RHEA:11352]
